Carbohydrate metabolism > sucrose metabolism > biosynthesis > sucrose-phosphate phosphatase
Solanum tuberosum, MapMan bin assignment (PLAZA 5.0)

Identifier: 3.1.2.8
Parent bin: Carbohydrate metabolism > sucrose metabolism > biosynthesis

Genes assigned to this bin (2):
- PGSC0003DMG400028134
- PGSC0003DMG400021341
